Organism: Lupinus albus
Source: MapMan bin assignment (PLAZA 5.0)

Genes assigned to this bin (4):
Lalb_Chr04g0260671, Lalb_Chr02g0146361, Lalb_Chr21g0309231, Lalb_Chr06g0166481

MapMan bin: Protein biosynthesis > ribosome biogenesis > large ribosomal subunit (LSU) > LSU proteome > component RPL22
Identifier: 17.1.2.1.22
Parent bin: Protein biosynthesis > ribosome biogenesis > large ribosomal subunit (LSU) > LSU proteome
